L-methionine biosynthesis via salvage pathway in Bilophila wadsworthia 3_1_6

Class: Amino-acid biosynthesis. Proteins placed by automatic annotation (unreviewed entries).

Sub-pathway: L-methionine from S-methyl-5-thio-alpha-D-ribose 1-phosphate
Step 1 of 6: S-methyl-5-thioribose-1-phosphate isomerase (EC 5.3.1.23). Genes: mtnA (HMPREF0179_01540, E5Y5S7)
  5-(methylsulfanyl)-alpha-D-ribose 1-phosphate = 5-(methylsulfanyl)-D-ribulose 1-phosphate [RHEA:19989]
